D-Amino acid metabolism - Methylobacterium mesophilicum
KEGG pathway mmes00470
Organism: Methylobacterium mesophilicum (Prokaryotes > Bacteria > Alphaproteobacteria > Methylobacterium)
Genes are placed on KEGG's reference pathway by orthology. The organism may not use every step.
Only part of this genome's gene assignments is listed here.
Class: Metabolism > Metabolism of other amino acids

Reactions
  2,5-Dioxopentanoate => 2-Oxoglutarate. 2,5-Dioxopentanoate + NADP+ + H2O <=> 2-Oxoglutarate + NADPH + H+ (R00264, EC 1.2.1.26). Catalysed by 2,5-dioxopentanoate dehydrogenase: MMSR116_23615.
  D-Ornithine <=> 5-Amino-2-oxopentanoic acid. D-Ornithine + 2-Oxo acid <=> 5-Amino-2-oxopentanoic acid + D-Amino acid (R02459, EC 2.6.1.21). Catalysed by D-alanine transaminase: MMSR116_11340.
  D-Arginine <=> 5-Guanidino-2-oxopentanoate. D-Arginine + 2-Oxo acid <=> 5-Guanidino-2-oxopentanoate + D-Amino acid (R02924, EC 2.6.1.21). Catalysed by D-alanine transaminase: MMSR116_11340.
  L-Alanine <=> D-Alanine (R00401, EC 5.1.1.1). Catalysed by alanine racemase: alr (MMSR116_10220), alr (MMSR116_27385).
  D-Alanine <=> Pyruvate. D-Alanine + 2-Oxoglutarate <=> Pyruvate + D-Glutamate (R01148, EC 2.6.1.21). Catalysed by D-alanine transaminase: MMSR116_11340.
  D-Alanine <=> Pyruvate. D-Amino acid + Pyruvate <=> 2-Oxo acid + D-Alanine (R01344, EC 2.6.1.21). Catalysed by D-alanine transaminase: MMSR116_11340.
  D-Glutamine => D-Glutamate. D-Glutamine + H2O <=> D-Glutamate + Ammonia (R01579, EC 3.5.1.2). Catalysed by phosphoribosylformylglycinamidine synthase subunit PurQ / glutaminase: purQ (MMSR116_04905).
  N-Acetyl-D-glutamate <=> N-Acetyl-L-glutamate (R13097, EC 5.1.1.25). Catalysed by L-Ala-D/L-Glu epimerase / N-acetyl-D-glutamate racemase: MMSR116_24675.
  D-Phenylalanine => Phenylpyruvate. D-Phenylalanine + H2O + Quinone <=> Phenylpyruvate + Ammonia + Hydroquinone (R01374, EC 1.4.5.1). Catalysed by D-amino-acid dehydrogenase: MMSR116_01760, MMSR116_27380.
  D-Phenylalanine <=> Phenylpyruvate. D-Phenylalanine + 2-Oxoglutarate <=> Phenylpyruvate + D-Glutamate (R01582, EC 2.6.1.21). Catalysed by D-alanine transaminase: MMSR116_11340.
  LL-2,6-Diaminoheptanedioate <=> meso-2,6-Diaminoheptanedioate (R02735, EC 5.1.1.7). Catalysed by diaminopimelate epimerase: MMSR116_13010.
  meso-2,6-Diaminoheptanedioate => L-Lysine. meso-2,6-Diaminoheptanedioate <=> L-Lysine + CO2 (R00451, EC 4.1.1.20). Catalysed by diaminopimelate decarboxylase: lysA (MMSR116_08950).
  D-Lysine => 6-Amino-2-oxohexanoate. D-Lysine + 2-Oxo acid <=> 6-Amino-2-oxohexanoate + D-Amino acid (R02851, EC 2.6.1.21). Catalysed by D-alanine transaminase: MMSR116_11340.
